# COL4A1
Organism: Canis lupus familiaris

Receptors in cell-cell communication lists:
- ADGRG6: listed by ConnectomeDB2025; inferred from the human pair; PMID 25118328
- DDR1: listed by ConnectomeDB2025; inferred from the human pair; PMID 9659900
- DDR2: listed by ConnectomeDB2025; inferred from the human pair; PMID 9659900
- ITGA1: listed by ConnectomeDB2025; inferred from the human pair; PMID 8223488
- ITGA2: listed by ConnectomeDB2025; inferred from the human pair; PMID 10381815, 33026975
- ITGB1: listed by ConnectomeDB2025; inferred from the human pair; PMID 10381815, 8223488
- ITGB8: listed by ConnectomeDB2025; inferred from the human pair; PMID 7542940